MapMan bin: Cellular respiration > oxidative phosphorylation > NADH dehydrogenase complex > non-core modules > alpha subcomplex > component NDUFA13
Species: Miscanthus sinensis
Database: MapMan bin assignment (PLAZA 5.0)
Identifier: 2.4.1.4.1.10
Parent bin: Cellular respiration > oxidative phosphorylation > NADH dehydrogenase complex > non-core modules > alpha subcomplex

Genes assigned to this bin (2):
- Misin01G455000
- Misin02G447400
